A KEGG organism pathway
Organism: Haliotis rubra (blacklip abalone) (Eukaryotes > Animals > other Protostomes > Mollusks)
Genes are placed on KEGG's reference pathway by orthology. The organism may not use every step.

[Reaction sequence 1]
1) trans,trans-Farnesyl diphosphate => Presqualene diphosphate. 2 trans,trans-Farnesyl diphosphate <=> Diphosphate + Presqualene diphosphate (R00702, EC 2.5.1.21). Catalysed by farnesyl-diphosphate farnesyltransferase: 124257403.
2) Presqualene diphosphate => Squalene. Presqualene diphosphate + NADPH + H+ <=> Diphosphate + Squalene + NADP+ (R02872, EC 2.5.1.21). Catalysed by farnesyl-diphosphate farnesyltransferase: 124257403.
3) Squalene => (S)-2,3-Epoxysqualene. Squalene + Oxygen + [Reduced NADPH---hemoprotein reductase] <=> (S)-2,3-Epoxysqualene + [Oxidized NADPH---hemoprotein reductase] + H2O (R02874, EC 1.14.14.17). Catalysed by squalene monooxygenase: 124275304.
4) (S)-2,3-Epoxysqualene <=> Lanosterol (R03199, EC 5.4.99.7). Catalysed by lanosterol synthase: 124263131, 124253014.
5) Lanosterol => 4,4-Dimethyl-5alpha-cholesta-8,14,24-trien-3beta-ol. Lanosterol + 3 [Reduced NADPH---hemoprotein reductase] + 3 Oxygen <=> 4,4-Dimethyl-5alpha-cholesta-8,14,24-trien-3beta-ol + Formate + 3 [Oxidized NADPH---hemoprotein reductase] + 4 H2O (R05640, EC 1.14.14.154). Catalysed by sterol 14alpha-demethylase: 124283256.
6) 4,4-Dimethyl-5alpha-cholesta-8,14,24-trien-3beta-ol => 14-Demethyllanosterol. 14-Demethyllanosterol + NADP+ <=> 4,4-Dimethyl-5alpha-cholesta-8,14,24-trien-3beta-ol + NADPH + H+ (R05639, EC 1.3.1.70). Catalysed by Delta14-sterol reductase (lamin-B receptor): 124285962.
7) 14-Demethyllanosterol => 4alpha-Methylzymosterol-4-carboxylate. 14-Demethyllanosterol + 6 Ferrocytochrome b5 + 3 Oxygen + 6 H+ <=> 4alpha-Methylzymosterol-4-carboxylate + 6 Ferricytochrome b5 + 4 H2O (R07509, EC 1.14.18.9). Catalysed by methylsterol monooxygenase: 124283326.
8) 4alpha-Methylzymosterol-4-carboxylate => 3-Keto-4-methylzymosterol. 4alpha-Methylzymosterol-4-carboxylate + NADP+ <=> 3-Keto-4-methylzymosterol + NADPH + H+ + CO2 (R07494, EC 1.1.1.170). Catalysed by sterol-4alpha-carboxylate 3-dehydrogenase (decarboxylating): 124281694.
9) 3-Keto-4-methylzymosterol => 4alpha-Methylzymosterol. 3-Keto-4-methylzymosterol + NADPH + H+ <=> 4alpha-Methylzymosterol + NADP+ (R07495, EC 1.1.1.270). Catalysed by 17beta-estradiol 17-dehydrogenase / 3beta-hydroxysteroid 3-dehydrogenase: 124264874.
10) 4alpha-Methylzymosterol => 4alpha-Carboxy-5alpha-cholesta-8,24-dien-3beta-ol. 4alpha-Methylzymosterol + 6 Ferrocytochrome b5 + 3 Oxygen + 6 H+ <=> 4alpha-Carboxy-5alpha-cholesta-8,24-dien-3beta-ol + 6 Ferricytochrome b5 + 4 H2O (R12403, EC 1.14.18.9). Catalysed by methylsterol monooxygenase: 124283326.
11) 4alpha-Carboxy-5alpha-cholesta-8,24-dien-3beta-ol => Zymosterone. 4alpha-Carboxy-5alpha-cholesta-8,24-dien-3beta-ol + NADP+ <=> Zymosterone + NADPH + H+ + CO2 (R12404, EC 1.1.1.170). Catalysed by sterol-4alpha-carboxylate 3-dehydrogenase (decarboxylating): 124281694.
12) Zymosterone => Zymosterol. Zymosterone + NADPH + H+ <=> Zymosterol + NADP+ (R12405, EC 1.1.1.270). Catalysed by 17beta-estradiol 17-dehydrogenase / 3beta-hydroxysteroid 3-dehydrogenase: 124264874.
13) Zymosterol <=> 5alpha-Cholest-8-en-3beta-ol. Zymosterol + NADPH + H+ <=> 5alpha-Cholest-8-en-3beta-ol + NADP+ (R07498, EC 1.3.1.72). Catalysed by Delta24-sterol reductase: 124270270.
14) 5alpha-Cholest-8-en-3beta-ol => Lathosterol. Lathosterol <=> 5alpha-Cholest-8-en-3beta-ol (R03353, EC 5.3.3.5). Catalysed by cholestenol Delta-isomerase: 124287833.
15) Lathosterol => 7-Dehydrocholesterol. Lathosterol + 2 Ferrocytochrome b5 + Oxygen + 2 H+ <=> 7-Dehydrocholesterol + 2 Ferricytochrome b5 + 2 H2O (R07215, EC 1.14.19.20). Catalysed by Delta7-sterol 5-desaturase: 124258227.
16) 7-Dehydrocholesterol => Cholesterol. Cholesterol + NAD+ <=> 7-Dehydrocholesterol + NADH + H+ (R01451, EC 1.3.1.21). Catalysed by 7-dehydrocholesterol reductase: 124292304. Alternatively: Cholesterol + NADP+ <=> 7-Dehydrocholesterol + NADPH + H+ (R01456, EC 1.3.1.21). Catalysed by 7-dehydrocholesterol reductase: 124292304.

[Further reactions]
* Obtusifoliol => 4alpha-Methyl-5alpha-ergosta-8,14,24(28)-trien-3beta-ol. Obtusifoliol + 3 [Reduced NADPH---hemoprotein reductase] + 3 Oxygen <=> 4alpha-Methyl-5alpha-ergosta-8,14,24(28)-trien-3beta-ol + Formate + 3 [Oxidized NADPH---hemoprotein reductase] + 4 H2O (R05731, EC 1.14.14.154). Catalysed by sterol 14alpha-demethylase: 124283256.
* 4alpha-Methylfecosterol <=> 24-Methylenelophenol (R07484, EC 5.3.3.5). Catalysed by cholestenol Delta-isomerase: 124287833.
* Delta7-Avenasterol => 5-Dehydroavenasterol. Delta7-Avenasterol + 2 Ferrocytochrome b5 + Oxygen + 2 H+ <=> 5-Dehydroavenasterol + 2 Ferricytochrome b5 + 2 H2O (R07486, EC 1.14.19.20). Catalysed by Delta7-sterol 5-desaturase: 124258227.
* 5-Dehydroavenasterol <=> Isofucosterol (R07487, EC 1.3.1.21). Catalysed by 7-dehydrocholesterol reductase: 124292304.
* Isofucosterol => beta-Sitosterol. Isofucosterol + NADPH + H+ <=> beta-Sitosterol + NADP+ (R07488, EC 1.3.1.-). Catalysed by Delta24-sterol reductase: 124270270.
* Episterol => 5-Dehydroepisterol. Episterol + 2 Ferrocytochrome b5 + Oxygen + 2 H+ <=> 5-Dehydroepisterol + 2 Ferricytochrome b5 + 2 H2O (R07491, EC 1.14.19.20). Catalysed by Delta7-sterol 5-desaturase: 124258227.
* 5-Dehydroepisterol <=> 24-Methylenecholesterol (R07492, EC 1.3.1.21). Catalysed by 7-dehydrocholesterol reductase: 124292304.
* 24-Methylenecholesterol => Campesterol. 24-Methylenecholesterol + NADPH + H+ <=> Campesterol + NADP+ (R07493, EC 1.3.1.-). Catalysed by Delta24-sterol reductase: 124270270.
* Episterol => 5,7,24(28)-Ergostatrienol. Episterol + 2 Ferrocytochrome b5 + Oxygen + 2 H+ <=> 5,7,24(28)-Ergostatrienol + 2 Ferricytochrome b5 + 2 H2O (R07505). Catalysed by Delta7-sterol 5-desaturase: 124258227.
* 24-Methylenecholesterol => 24-epi-Campesterol. 24-Methylenecholesterol + NADPH + H+ <=> 24-epi-Campesterol + NADP+ (R11096, EC 1.3.1.-). Catalysed by Delta24-sterol reductase: 124270270.
* Lanosterol <=> 24,25-Dihydrolanosterol. Lanosterol + NADPH + H+ <=> 24,25-Dihydrolanosterol + NADP+ (R03689, EC 1.3.1.72). Catalysed by Delta24-sterol reductase: 124270270.
* Lanosterol => 4,4-Dimethyl-5alpha-cholesta-8,14,24-trien-3beta-ol. Lanosterol + 6 Reduced ferredoxin + 6 H+ + 3 Oxygen <=> 4,4-Dimethyl-5alpha-cholesta-8,14,24-trien-3beta-ol + Formate + 6 Oxidized ferredoxin + 4 H2O (R12323, EC 1.14.15.36). Catalysed by sterol 14alpha-demethylase: 124283256.
* 14-Demethyllanosterol <=> 4,4-Dimethyl-5alpha-cholesta-8-en-3beta-ol. 14-Demethyllanosterol + NADPH + H+ <=> 4,4-Dimethyl-5alpha-cholesta-8-en-3beta-ol + NADP+ (R07499, EC 1.3.1.72). Catalysed by Delta24-sterol reductase: 124270270.
* Zymosterol <=> 5alpha-Cholesta-7,24-dien-3beta-ol (R04804, EC 5.3.3.5). Catalysed by cholestenol Delta-isomerase: 124287833.
* 7-Dehydrodesmosterol <=> 7-Dehydrocholesterol. 7-Dehydrodesmosterol + NADPH + H+ <=> 7-Dehydrocholesterol + NADP+ (R07507, EC 1.3.1.72). Catalysed by Delta24-sterol reductase: 124270270.
* Lathosterol <=> 5alpha-Cholesta-7,24-dien-3beta-ol. Lathosterol + NADP+ <=> 5alpha-Cholesta-7,24-dien-3beta-ol + NADPH + H+ (R05703, EC 1.3.1.72). Catalysed by Delta24-sterol reductase: 124270270.
* Cholesterol <=> Desmosterol. Cholesterol + NADP+ <=> Desmosterol + H+ + NADPH (R01457, EC 1.3.1.72). Catalysed by Delta24-sterol reductase: 124270270.
* Cholesterol <=> Cholesterol ester. Acyl-CoA + Cholesterol <=> CoA + Cholesterol ester (R01461, EC 2.3.1.26). Catalysed by sterol O-acyltransferase: 124279265.
* Cholesterol ester => Cholesterol. Cholesterol ester + H2O <=> Cholesterol + Fatty acid (R01462, EC 3.1.1.13). Catalysed by lysosomal acid lipase/cholesteryl ester hydrolase: 124291432, 124281419, 124281420, 124281451; bile salt-stimulated lipase: 124287091, 124287092, 124287232, 124287233, 124287234, 124287237, 124287972.
* Calcidiol => Secalciferol. Calcidiol + 2 Reduced adrenal ferredoxin + 2 H+ + Oxygen <=> Secalciferol + 2 Oxidized adrenal ferredoxin + H2O (R09516, EC 1.14.15.16). Catalysed by vitamin D3 24-hydroxylase: 124289154, 124282302, 124283687.
* Calcitriol => Calcitetrol. Calcitriol + 2 Reduced adrenal ferredoxin + 2 H+ + Oxygen <=> Calcitetrol + 2 Oxidized adrenal ferredoxin + H2O (R09515, EC 1.14.15.16). Catalysed by vitamin D3 24-hydroxylase: 124289154, 124282302, 124283687.

The pathway described above: Steroid biosynthesis - Haliotis rubra (blacklip abalone)
KEGG pathway hrj00100
Class: Metabolism > Lipid metabolism

[Modules complete in this genome]
* Cholesterol biosynthesis, FPP => cholesterol (M00101)
